Thiamine metabolism in Paraburkholderia fungorum
Subsystem of Paraburkholderia_fungorum_MAG_04_testmultiplegenomes (TheMEMOLab/SalmonMicrobialGenomeAtlas_SMGA), a genome-scale metabolic model of Paraburkholderia fungorum. It holds 9 reactions and 8 genes.

1. 4-amino-2-methyl-5-phosphomethylpyrimidine synthetase
   5-amino-1-(5-phospho-D-ribosyl)imidazole + H2O + NAD+ → 4-Amino-2-methyl-5-phosphomethylpyrimidine + 2 Formate + 3 H+ + NADH  (cytosol)
   Genes: Paraburkholderia_fungorum_MAG_04__testmultiplegenomes.RAST.CDS.2347

2. phosphomethylpyrimidine kinase, EC 2.7.4.7
   4-Amino-2-methyl-5-phosphomethylpyrimidine + ATP → 2-Methyl-4-amino-5-hydroxymethylpyrimidine diphosphate + ADP  (cytosol)
   Genes: Paraburkholderia_fungorum_MAG_04__testmultiplegenomes.RAST.CDS.7273 or Paraburkholderia_fungorum_MAG_04__testmultiplegenomes.RAST.CDS.7508

3. thiamine-phosphate diphosphorylase, EC 2.5.1.3
   2-Methyl-4-amino-5-hydroxymethylpyrimidine diphosphate + 4-Methyl-5-(2-phosphoethyl)-thiazole + H+ → Diphosphate + Thiamin monophosphate  (cytosol)
   Genes: Paraburkholderia_fungorum_MAG_04__testmultiplegenomes.RAST.CDS.4282

4. thiamine-phosphate kinase, EC 2.7.4.16
   ATP + Thiamin monophosphate → ADP + Thiamine diphosphate  (cytosol)
   Genes: Paraburkholderia_fungorum_MAG_04__testmultiplegenomes.RAST.CDS.6017

5. 4-amino-2-methyl-5-phosphomethylpyrimidine synthetase
   5-amino-1-(5-phospho-D-ribosyl)imidazole + S-Adenosyl-L-methionine → 4-Amino-2-methyl-5-phosphomethylpyrimidine + carbon monoxide + 5-Deoxyadenosine + Formate + 2 H+ + L-methionine  (cytosol)
   Genes: Paraburkholderia_fungorum_MAG_04__testmultiplegenomes.RAST.CDS.2347

6. Glycine oxidase
   Glycine + O2 → Hydrogen peroxide + Iminoglycine  (cytosol)
   Genes: Paraburkholderia_fungorum_MAG_04__testmultiplegenomes.RAST.CDS.435 or Paraburkholderia_fungorum_MAG_04__testmultiplegenomes.RAST.CDS.4279

7. Glycine oxidase, EC 1.4.3.19, 1.4.3.3
   Glycine + H2O + O2 → glyoxylate + Hydrogen peroxide + Ammonium  (cytosol)
   Genes: (Paraburkholderia_fungorum_MAG_04__testmultiplegenomes.RAST.CDS.435 or Paraburkholderia_fungorum_MAG_04__testmultiplegenomes.RAST.CDS.4279) or Paraburkholderia_fungorum_MAG_04__testmultiplegenomes.RAST.CDS.328

8. hydroxymethylpyrimidine kinase (ATP), EC 2.7.1.49
   4-Amino-5-hydroxymethyl-2-methylpyrimidine + ATP → 4-Amino-2-methyl-5-phosphomethylpyrimidine + ADP + H+  (cytosol)
   Genes: Paraburkholderia_fungorum_MAG_04__testmultiplegenomes.RAST.CDS.7273 or Paraburkholderia_fungorum_MAG_04__testmultiplegenomes.RAST.CDS.7508

9. Thiamin Pyrophosphokinase (Ec 2.7.6.2)
   ATP + Thiamin → AMP + H+ + Thiamine diphosphate  (cytosol)

Genes: Paraburkholderia_fungorum_MAG_04__testmultiplegenomes.RAST.CDS.2347, Paraburkholderia_fungorum_MAG_04__testmultiplegenomes.RAST.CDS.435, Paraburkholderia_fungorum_MAG_04__testmultiplegenomes.RAST.CDS.4279, Paraburkholderia_fungorum_MAG_04__testmultiplegenomes.RAST.CDS.328, Paraburkholderia_fungorum_MAG_04__testmultiplegenomes.RAST.CDS.7273, Paraburkholderia_fungorum_MAG_04__testmultiplegenomes.RAST.CDS.7508, Paraburkholderia_fungorum_MAG_04__testmultiplegenomes.RAST.CDS.6017, Paraburkholderia_fungorum_MAG_04__testmultiplegenomes.RAST.CDS.4282